A KEGG organism pathway
Organism: Providencia xihuensis (Prokaryotes > Bacteria > Enterobacteria > Providencia)
Derived from the reference map by orthology, which does not show that the pathway is active here.
Only part of this genome's gene assignments is listed here.

Reactions
  2,4-Diamino-6-nitrotoluene <=> 2,4-Diamino-6-hydroxylaminotoluene (R08034, EC 1.12.99.6). Catalysed by hydrogenase small subunit: hybO (ACE2AL_16395).

Name of this pathway: Nitrotoluene degradation - Providencia xihuensis
KEGG pathway pxh00633
Class: Metabolism > Xenobiotics biodegradation and metabolism
